Nutrient uptake > nitrogen assimilation > ammonium assimilation > glutamate synthase activities
Galdieria sulphuraria, MapMan bin assignment (Mercator4 X4, Ensembl Plants 39)

Identifier: 25.1.5.2
Parent bin: Nutrient uptake > nitrogen assimilation > ammonium assimilation
Child terms with annotated genes: Nutrient uptake > nitrogen assimilation > ammonium assimilation > glutamate synthase activities > Fd-dependent glutamate synthase (1)

Nutrient uptake > nitrogen assimilation > ammonium assimilation > glutamate synthase activities > Fd-dependent glutamate synthase (1):
Gasu_40050
